Pathway: Proteasome - Nocardioides anomalus
KEGG pathway nano03050
Organism: Nocardioides anomalus (Prokaryotes > Bacteria > Actinomycetota > Nocardioides)
Genes are placed on KEGG's reference pathway by orthology. The organism may not use every step.
Only part of this genome's gene assignments is listed here.
Class: Genetic Information Processing > Folding, sorting and degradation

The proteasome is a protein-destroying apparatus involved in many essential cellular functions, such as regulation of cell cycle, cell differentiation, signal transduction pathways, antigen processing for appropriate immune responses, stress signaling, inflammatory responses, and apoptosis. It is capable of degrading a variety of cellular proteins in a rapid and timely fashion and most substrate proteins are modified by ubiquitin before their degradation by the proteasome. The proteasome is a large protein complex consisting of a proteolytic core called the 20S particle and ancillary factors that regulate its activity in various ways. The most common form is the 26S proteasome containing one 20S core particle and two 19S regulatory particles that enable the proteasome to degrade ubiquitinated proteins by an ATP-dependent mechanism. Another form is the immunoproteasome containing two 11S regulatory particles, PA28 alpha and PA28 beta, which are induced by interferon gamma under the conditions of intensified immune response. Other regulatory particles include PA28 gamma and PA200. Although PA28 gamma also belongs to a family of activators of the 20S proteasome, it is localized within the nucleus and forms a homoheptamer. PA28 gamma has been implicated in the regulation of cell cycle progression and apoptosis. PA200 has been identified as a large nuclear protein that stimulates proteasomal hydrolysis of peptides.

Genes
  prcA (G5V58_10970): proteasome subunit alpha [K03432; EC 3.4.25.1]
  prcB (G5V58_10965): proteasome subunit beta [K03433; EC 3.4.25.1]
  arc (G5V58_10925): proteasome-associated ATPase [K13527]
